External stimuli response > toxic compounds > arsenic > vacuolar sequestration
Acer truncatum, MapMan bin assignment (PLAZA 5.0)

Identifier: 26.7.2.4
Parent bin: External stimuli response > toxic compounds > arsenic
Child terms with annotated genes: External stimuli response > toxic compounds > arsenic > vacuolar sequestration > glutathione S-conjugate transporter (7)

External stimuli response > toxic compounds > arsenic > vacuolar sequestration > glutathione S-conjugate transporter (7):
Atru.chr10.944 Atru.chr10.1144 Atru.chr10.945 Atru.chr10.943 Atru.chr10.1146 Atru.chr10.913 Atru.chr10.940_Atru.chr10.933_Atru.chr10.942
